EMBL GEMs Flavisolibacter ginsengisoli DSM 18119: Glycerophospholipid metabolism
Organism: Flavisolibacter ginsengisoli DSM 18119
120 reactions and 16 genes.
The model file names no subsystems; reactions are grouped by the subsystem or pathway that their identifiers have in BiGG, VMH, KEGG or MetaCyc, so a group may be only a fragment of its pathway.

1. 2-acyl-glycerophospho-ethanolamine acyltransferase (n-C14:1)
   2-Acyl-sn-glycero-3-phosphoethanolamine (n-C14:1) + ATP + Tetradecenoate (n-C14:1) → AMP + Phosphatidylethanolamine (ditetradec-7-enoyl, n-C14:1) + Diphosphate  (cytosol)

2. Acyl-(acyl carrier protein):phosphate acyltransferase (C12:0)
   Dodecanoyl-ACP (n-C12:0ACP) + H+ + Phosphate → Acyl carrier protein + Dodecanoly-phosphate (n-C12:0)  (cytosol)
   Genes: WP_072835453.1

3. Acyl-phosphate:glycerol-3-phosphate acyltransferase (C12:0)
   Dodecanoly-phosphate (n-C12:0) + Glycerol 3-phosphate → 1-dodecanoyl-sn-glycerol 3-phosphate + H+ + Phosphate  (cytosol)
   Genes: WP_072834643.1

4. 1-tetradecanoyl-sn-glycerol 3-phosphate O-acyltransferase (n-C12:0), EC 2.3.1.51
   1-dodecanoyl-sn-glycerol 3-phosphate + Dodecanoyl-ACP (n-C12:0ACP) → Acyl carrier protein + 1,2-didodecanoyl-sn-glycerol 3-phosphate  (cytosol)
   Genes: WP_072834466.1

5. CDP-diacylglycerol synthetase (n-C12:0), EC 2.7.7.41
   CTP + H+ + 1,2-didodecanoyl-sn-glycerol 3-phosphate → CDP-1,2-didodecanoylglycerol + Diphosphate  (cytosol)
   Genes: WP_072835965.1 or WP_084079877.1

6. Phosphatidylglycerol synthase (n-C12:0), EC 2.7.8.5
   CDP-1,2-didodecanoylglycerol + Glycerol 3-phosphate → CMP + H+ + Phosphatidylglycerophosphate (didodecanoyl, n-C12:0)  (cytosol)

7. Phosphatidylglycerol phosphate phosphatase (n-C14:0), EC 3.1.3.27
   H2O + Phosphatidylglycerophosphate (didodecanoyl, n-C12:0) → Phosphatidylglycerol (didodecanoyl, n-C12:0) + Phosphate  (cytosol)
   Genes: WP_072833696.1

8. Phosphatidylserine syntase (n-C12:0), EC 2.7.8.8
   CDP-1,2-didodecanoylglycerol + L-Serine → CMP + H+ + Phosphatidylserine (didodecanoyl, n-C12:0)  (cytosol)
   Genes: WP_084080124.1

9. Phosphatidylserine decarboxylase (n-C12:0), EC 4.1.1.65
   H+ + Phosphatidylserine (didodecanoyl, n-C12:0) → CO2 + Phosphatidylethanolamine (didodecanoyl, n-C12:0)  (cytosol)
   Genes: WP_072834373.1 or WP_072836627.1

10. Acyl-(acyl carrier protein):phosphate acyltransferase (C14:0)
   H+ + Myristoyl-ACP (n-C14:0ACP) + Phosphate → Acyl carrier protein + Tetradecanoyl-phosphate (n-C14:0)  (cytosol)
   Genes: WP_072835453.1

11. Acyl-phosphate:glycerol-3-phosphate acyltransferase (C14:0)
   Glycerol 3-phosphate + Tetradecanoyl-phosphate (n-C14:0) → 1-tetradecanoyl-sn-glycerol 3-phosphate + H+ + Phosphate  (cytosol)
   Genes: WP_072834643.1

12. 1-tetradecanoyl-sn-glycerol 3-phosphate O-acyltransferase (n-C14:0), EC 2.3.1.51
   1-tetradecanoyl-sn-glycerol 3-phosphate + Myristoyl-ACP (n-C14:0ACP) → Acyl carrier protein + 1,2-ditetradecanoyl-sn-glycerol 3-phosphate  (cytosol)
   Genes: WP_072834466.1

13. CDP-diacylglycerol synthetase (n-C14:0), EC 2.7.7.41
   CTP + H+ + 1,2-ditetradecanoyl-sn-glycerol 3-phosphate → CDP-1,2-ditetradecanoylglycerol + Diphosphate  (cytosol)
   Genes: WP_072835965.1 or WP_084079877.1

14. Phosphatidylglycerol synthase (n-C14:0)
   CDP-1,2-ditetradecanoylglycerol + Glycerol 3-phosphate → CMP + H+ + Phosphatidylglycerophosphate (ditetradecanoyl, n-C14:0)  (cytosol)

15. Phosphatidylglycerol phosphate phosphatase (n-C14:0)
   H2O + Phosphatidylglycerophosphate (ditetradecanoyl, n-C14:0) → Phosphatidylglycerol (ditetradecanoyl, n-C14:0) + Phosphate  (cytosol)
   Genes: WP_072833696.1

16. Phosphatidylserine syntase (n-C14:0)
   CDP-1,2-ditetradecanoylglycerol + L-Serine → CMP + H+ + Phosphatidylserine (ditetradecanoyl, n-C14:0)  (cytosol)
   Genes: WP_084080124.1

17. Phosphatidylserine decarboxylase (n-C14:0)
   H+ + Phosphatidylserine (ditetradecanoyl, n-C14:0) → CO2 + Phosphatidylethanolamine (ditetradecanoyl, n-C14:0)  (cytosol)
   Genes: WP_072834373.1 or WP_072836627.1

18. Acyl-(acyl carrier protein):phosphate acyltransferase (C14:1)
   H+ + Phosphate + Cis-tetradec-7-enoyl-[acyl-carrier protein] (n-C14:1) → Acyl carrier protein + Tetradecanoyl-phosphate (n-C14:1)  (cytosol)
   Genes: WP_072835453.1

19. Acyl-phosphate:glycerol-3-phosphate acyltransferase (C14:1)
   Glycerol 3-phosphate + Tetradecanoyl-phosphate (n-C14:1) → 1-tetradec-7-enoyl-sn-glycerol 3-phosphate + H+ + Phosphate  (cytosol)
   Genes: WP_072834643.1

20. 1-tetradec-7-enoyl-sn-glycerol 3-phosphate O-acyltransferase (n-C14:1), EC 2.3.1.51
   1-tetradec-7-enoyl-sn-glycerol 3-phosphate + Cis-tetradec-7-enoyl-[acyl-carrier protein] (n-C14:1) → Acyl carrier protein + 1,2-ditetradec-7-enoyl-sn-glycerol 3-phosphate  (cytosol)
   Genes: WP_072834466.1

21. CDP-diacylglycerol synthetase (n-C14:1), EC 2.7.7.41
   CTP + H+ + 1,2-ditetradec-7-enoyl-sn-glycerol 3-phosphate → CDP-1,2-ditetradec-7-enoylglycerol + Diphosphate  (cytosol)
   Genes: WP_072835965.1

22. Phosphatidylglycerol synthase (n-C14:1)
   CDP-1,2-ditetradec-7-enoylglycerol + Glycerol 3-phosphate → CMP + H+ + Phosphatidylglycerophosphate (ditetradec-7-enoyl, n-C14:1)  (cytosol)

23. Phosphatidylglycerol phosphate phosphatase (n-C14:1)
   H2O + Phosphatidylglycerophosphate (ditetradec-7-enoyl, n-C14:1) → Phosphatidylglycerol (ditetradec-7-enoyl, n-C14:1) + Phosphate  (cytosol)
   Genes: WP_072833696.1

24. Acyl-(acyl carrier protein):phosphate acyltransferase (C16:0)
   H+ + Palmitoyl-ACP (n-C16:0ACP) + Phosphate → Acyl carrier protein + Hexadecanoyl-phosphate (n-C16:0)  (cytosol)
   Genes: WP_072835453.1

25. Acyl-phosphate:glycerol-3-phosphate acyltransferase (C16:0)
   Glycerol 3-phosphate + Hexadecanoyl-phosphate (n-C16:0) → 1-hexadecanoyl-sn-glycerol 3-phosphate + H+ + Phosphate  (cytosol)
   Genes: WP_072834643.1

26. 1-hexadecanoyl-sn-glycerol 3-phosphate O-acyltransferase (n-C16:0), EC 2.3.1.51
   1-hexadecanoyl-sn-glycerol 3-phosphate + Palmitoyl-ACP (n-C16:0ACP) → Acyl carrier protein + 1,2-dihexadecanoyl-sn-glycerol 3-phosphate  (cytosol)
   Genes: WP_072834466.1

27. CDP-diacylglycerol synthetase (n-C16:0), EC 2.7.7.41
   CTP + H+ + 1,2-dihexadecanoyl-sn-glycerol 3-phosphate → CDP-1,2-dihexadecanoylglycerol + Diphosphate  (cytosol)
   Genes: WP_072835965.1 or WP_084079877.1

28. CDPPT160
   CDP-1,2-dihexadecanoylglycerol + Myo-Inositol → CMP + H+ + Phosphatidyl 1D myo inositol  (cytosol)
   Genes: WP_072833694.1

29. Phosphatidylglycerol synthase (n-C16:0), EC 2.7.8.5
   CDP-1,2-dihexadecanoylglycerol + Glycerol 3-phosphate → CMP + H+ + Phosphatidylglycerophosphate (dihexadecanoyl, n-C16:0)  (cytosol)

30. Phosphatidylglycerol phosphate phosphatase (n-C16:0), EC 3.1.3.27
   H2O + Phosphatidylglycerophosphate (dihexadecanoyl, n-C16:0) → Phosphatidylglycerol (dihexadecanoyl, n-C16:0) + Phosphate  (cytosol)
   Genes: WP_072833696.1

31. Phosphatidylserine syntase (n-C16:0), EC 2.7.8.8
   CDP-1,2-dihexadecanoylglycerol + L-Serine → CMP + H+ + Phosphatidylserine (dihexadecanoyl, n-C16:0)  (cytosol)
   Genes: WP_084080124.1

32. Phosphatidylserine decarboxylase (n-C16:0), EC 4.1.1.65
   H+ + Phosphatidylserine (dihexadecanoyl, n-C16:0) → CO2 + Phosphatidylethanolamine (dihexadecanoyl, n-C16:0)  (cytosol)
   Genes: WP_072834373.1 or WP_072836627.1

33. Acyl-(acyl carrier protein):phosphate acyltransferase (C16:1)
   H+ + Cis-hexadec-9-enoyl-[acyl-carrier protein] (n-C16:1) + Phosphate → Acyl carrier protein + Hexadecanoyl-phosphate (n-C16:1)  (cytosol)
   Genes: WP_072835453.1

34. Acyl-phosphate:glycerol-3-phosphate acyltransferase (C16:1)
   Glycerol 3-phosphate + Hexadecanoyl-phosphate (n-C16:1) → 1-hexadec-9-enoyl-sn-glycerol 3-phosphate + H+ + Phosphate  (cytosol)
   Genes: WP_072834643.1

35. 1-hexadec-7-enoyl-sn-glycerol 3-phosphate O-acyltransferase (n-C16:1), EC 2.3.1.51
   1-hexadec-9-enoyl-sn-glycerol 3-phosphate + Cis-hexadec-9-enoyl-[acyl-carrier protein] (n-C16:1) → Acyl carrier protein + 1,2-dihexadec-9-enoyl-sn-glycerol 3-phosphate  (cytosol)
   Genes: WP_072834466.1

36. CDP-diacylglycerol synthetase (n-C16:1), EC 2.7.7.41
   CTP + H+ + 1,2-dihexadec-9-enoyl-sn-glycerol 3-phosphate → CDP-1,2-dihexadec-9-enoylglycerol + Diphosphate  (cytosol)
   Genes: WP_072835965.1 or WP_084079877.1

37. Phosphatidylglycerol synthase (n-C16:1), EC 2.7.8.5
   CDP-1,2-dihexadec-9-enoylglycerol + Glycerol 3-phosphate → CMP + H+ + Phosphatidylglycerophosphate (dihexadec-9-enoyl, n-C16:1)  (cytosol)

38. Phosphatidylglycerol phosphate phosphatase (n-C16:1), EC 3.1.3.27
   H2O + Phosphatidylglycerophosphate (dihexadec-9-enoyl, n-C16:1) → Phosphatidylglycerol (dihexadec-9-enoyl, n-C16:1) + Phosphate  (cytosol)
   Genes: WP_072833696.1

39. Phosphatidylserine syntase (n-C16:1), EC 2.7.8.8
   CDP-1,2-dihexadec-9-enoylglycerol + L-Serine → CMP + H+ + Phosphatidylserine (dihexadec-9-enoyl, n-C16:1)  (cytosol)
   Genes: WP_084080124.1

40. Phosphatidylserine decarboxylase (n-C16:1), EC 4.1.1.65
   H+ + Phosphatidylserine (dihexadec-9-enoyl, n-C16:1) → CO2 + Phosphatidylethanolamine (dihexadec-9enoyl, n-C16:1)  (cytosol)
   Genes: WP_072834373.1 or WP_072836627.1

41. Acyl-(acyl carrier protein):phosphate acyltransferase (C18:0)
   H+ + Octadecanoyl-ACP (n-C18:0ACP) + Phosphate → Acyl carrier protein + Octadecanoyl-phosphate (n-C18:0)  (cytosol)
   Genes: WP_072835453.1

42. Acyl-phosphate:glycerol-3-phosphate acyltransferase (C18:0)
   Glycerol 3-phosphate + Octadecanoyl-phosphate (n-C18:0) → 1-octadecanoyl-sn-glycerol 3-phosphate + H+ + Phosphate  (cytosol)
   Genes: WP_072834643.1

43. 1-octadecanoyl-sn-glycerol 3-phosphate O-acyltransferase (n-C18:0), EC 2.3.1.51
   1-octadecanoyl-sn-glycerol 3-phosphate + Octadecanoyl-ACP (n-C18:0ACP) → Acyl carrier protein + 1,2-dioctadecanoyl-sn-glycerol 3-phosphate  (cytosol)
   Genes: WP_072834466.1

44. CDP-diacylglycerol synthetase (n-C18:0), EC 2.7.7.41
   CTP + H+ + 1,2-dioctadecanoyl-sn-glycerol 3-phosphate → CDP-1,2-dioctadecanoylglycerol + Diphosphate  (cytosol)
   Genes: WP_072835965.1 or WP_084079877.1

45. Phosphatidylglycerol synthase (n-C18:0), EC 2.7.8.5
   CDP-1,2-dioctadecanoylglycerol + Glycerol 3-phosphate → CMP + H+ + Phosphatidylglycerophosphate (dioctadecanoyl, n-C18:0)  (cytosol)

46. Phosphatidylglycerol phosphate phosphatase (n-C18:0), EC 3.1.3.27
   H2O + Phosphatidylglycerophosphate (dioctadecanoyl, n-C18:0) → Phosphatidylglycerol (dioctadecanoyl, n-C18:0) + Phosphate  (cytosol)
   Genes: WP_072833696.1

47. Phosphatidylserine syntase (n-C18:0), EC 2.7.8.8
   CDP-1,2-dioctadecanoylglycerol + L-Serine → CMP + H+ + Phosphatidylserine (dioctadecanoyl, n-C18:0)  (cytosol)
   Genes: WP_084080124.1

48. Phosphatidylserine decarboxylase (n-C18:0), EC 4.1.1.65
   H+ + Phosphatidylserine (dioctadecanoyl, n-C18:0) → CO2 + Phosphatidylethanolamine (dioctadecanoyl, n-C18:0)  (cytosol)
   Genes: WP_072834373.1 or WP_072836627.1

49. Acyl-(acyl carrier protein):phosphate acyltransferase (C18:1)
   H+ + Cis-octadec-11-enoyl-[acyl-carrier protein] (n-C18:1) + Phosphate → Acyl carrier protein + Octadecanoyl-phosphate (n-C18:1)  (cytosol)
   Genes: WP_072835453.1

50. Acyl-phosphate:glycerol-3-phosphate acyltransferase (C18:1)
   Glycerol 3-phosphate + Octadecanoyl-phosphate (n-C18:1) → 1-octadec-11-enoyl-sn-glycerol 3-phosphate + H+ + Phosphate  (cytosol)
   Genes: WP_072834643.1

51. 1-octadec-7-enoyl-sn-glycerol 3-phosphate O-acyltransferase (n-C18:1), EC 2.3.1.51
   1-octadec-11-enoyl-sn-glycerol 3-phosphate + Cis-octadec-11-enoyl-[acyl-carrier protein] (n-C18:1) → Acyl carrier protein + 1,2-dioctadec-11-enoyl-sn-glycerol 3-phosphate  (cytosol)
   Genes: WP_072834466.1

52. CDP-diacylglycerol synthetase (n-C18:1), EC 2.7.7.41
   CTP + H+ + 1,2-dioctadec-11-enoyl-sn-glycerol 3-phosphate → CDP-1,2-dioctadec-11-enoylglycerol + Diphosphate  (cytosol)
   Genes: WP_072835965.1 or WP_084079877.1

53. Phosphatidylglycerol synthase (n-C18:1), EC 2.7.8.5
   CDP-1,2-dioctadec-11-enoylglycerol + Glycerol 3-phosphate → CMP + H+ + Phosphatidylglycerophosphate (dioctadec-11-enoyl, n-C18:1)  (cytosol)

54. Phosphatidylglycerol phosphate phosphatase (n-C18:1), EC 3.1.3.27
   H2O + Phosphatidylglycerophosphate (dioctadec-11-enoyl, n-C18:1) → Phosphatidylglycerol (dioctadec-11-enoyl, n-C18:1) + Phosphate  (cytosol)
   Genes: WP_072833696.1

55. Phosphatidylserine syntase (n-C18:1), EC 2.7.8.8
   CDP-1,2-dioctadec-11-enoylglycerol + L-Serine → CMP + H+ + Phosphatidylserine (dioctadec-11-enoyl, n-C18:1)  (cytosol)
   Genes: WP_084080124.1

56. Phosphatidylserine decarboxylase (n-C18:1), EC 4.1.1.65
   H+ + Phosphatidylserine (dioctadec-11-enoyl, n-C18:1) → CO2 + Phosphatidylethanolamine (dioctadec-11-enoyl, n-C18:1)  (cytosol)
   Genes: WP_072834373.1 or WP_072836627.1

57. Diacylglycerol kinase (n-C12:0)
   1,2-Diacyl-sn-glycerol (didodecanoyl, n-C12:0) + ATP → ADP + H+ + 1,2-didodecanoyl-sn-glycerol 3-phosphate  (cytosol)
   Genes: WP_072834150.1

58. Diacylglycerol kinase (n-C14:0)
   1,2-Diacyl-sn-glycerol (ditetradecanoyl, n-C14:0) + ATP → ADP + H+ + 1,2-ditetradecanoyl-sn-glycerol 3-phosphate  (cytosol)
   Genes: WP_072834150.1

59. Diacylglycerol kinase (n-C16:0), EC 2.7.1.107
   1,2-Diacyl-sn-glycerol (dihexadecanoyl, n-C16:0) + ATP → ADP + H+ + 1,2-dihexadecanoyl-sn-glycerol 3-phosphate  (cytosol)
   Genes: WP_072834150.1

60. Diacylglycerol kinase (n-C16:1)
   1,2-Diacyl-sn-glycerol (dihexadec-9-enoyl, n-C16:1) + ATP → ADP + H+ + 1,2-dihexadec-9-enoyl-sn-glycerol 3-phosphate  (cytosol)
   Genes: WP_072834150.1

61. Diacylglycerol kinase (n-C18:0)
   1,2-Diacyl-sn-glycerol (dioctadecanoyl, n-C18:0) + ATP → ADP + H+ + 1,2-dioctadecanoyl-sn-glycerol 3-phosphate  (cytosol)
   Genes: WP_072834150.1

62. Diacylglycerol kinase (n-C18:1)
   1,2-Diacyl-sn-glycerol (dioctadec-11-enoyl, n-C18:1) + ATP → ADP + H+ + 1,2-dioctadec-11-enoyl-sn-glycerol 3-phosphate  (cytosol)
   Genes: WP_072834150.1

63. Lysophospholipase L2 (2-acylglycerophosphotidate, n-C14:0), EC 3.1.1.5
   2-tetradecanoyl-sn-glycerol 3-phosphate + H2O → Glycerol 3-phosphate + 2 H+ + Tetradecanoate (n-C14:0)  (cytosol)

64. Glycerol-3-phosphate acyltransferase (C12:0), EC 2.3.1.15
   Dodecanoyl-ACP (n-C12:0ACP) + Glycerol 3-phosphate → 1-dodecanoyl-sn-glycerol 3-phosphate + Acyl carrier protein  (cytosol)
   Genes: WP_072835453.1

65. Glycerol-3-phosphate acyltransferase (C14:0), EC 2.3.1.15
   Glycerol 3-phosphate + Myristoyl-ACP (n-C14:0ACP) → 1-tetradecanoyl-sn-glycerol 3-phosphate + Acyl carrier protein  (cytosol)
   Genes: WP_072835453.1

66. Glycerol-3-phosphate acyltransferase (C16:0), EC 2.3.1.15
   Glycerol 3-phosphate + Palmitoyl-ACP (n-C16:0ACP) → 1-hexadecanoyl-sn-glycerol 3-phosphate + Acyl carrier protein  (cytosol)
   Genes: WP_072835453.1

67. Glycerol-3-phosphate acyltransferase (C16:1), EC 2.3.1.15
   Glycerol 3-phosphate + Cis-hexadec-9-enoyl-[acyl-carrier protein] (n-C16:1) → 1-hexadec-9-enoyl-sn-glycerol 3-phosphate + Acyl carrier protein  (cytosol)
   Genes: WP_072835453.1

68. Glycerol-3-phosphate acyltransferase (C18:0), EC 2.3.1.15
   Glycerol 3-phosphate + Octadecanoyl-ACP (n-C18:0ACP) → 1-octadecanoyl-sn-glycerol 3-phosphate + Acyl carrier protein  (cytosol)
   Genes: WP_072835453.1

69. Glycerol-3-phosphate acyltransferase (C18:1), EC 2.3.1.15
   Glycerol 3-phosphate + Cis-octadec-11-enoyl-[acyl-carrier protein] (n-C18:1) → 1-octadec-11-enoyl-sn-glycerol 3-phosphate + Acyl carrier protein  (cytosol)
   Genes: WP_072835453.1

70. Glycerol-3-phosphate dehydrogenase (NAD), EC 1.1.1.94
   Glycerol 3-phosphate + NAD+ ⇌ Dihydroxyacetone phosphate + H+ + NADH  (cytosol)
   Genes: WP_072834118.1

71. Lysophospholipase L2 (2-acylglycerophosphotidate, n-C16:1)
   2-hexadec-9-enoyl-sn-glycerol 3-phosphate + H2O → Glycerol 3-phosphate + 2 H+ + Hexadecenoate (n-C16:1)  (cytosol)

72. Lysophospholipase L2 (2-acylglycerophosphotidate, n-C18:0), EC 3.1.1.5
   2-octadecanoyl-sn-glycerol 3-phosphate + H2O → Glycerol 3-phosphate + 2 H+ + Octadecanoate (n-C18:0)  (cytosol)

73. Lysophospholipase L2 (2-acylglycerophosphotidate, n-C18:1)
   2-octadec-11-enoyl-sn-glycerol 3-phosphate + H2O → Glycerol 3-phosphate + 2 H+ + Octadecenoate (n-C18:1)  (cytosol)

74. Lysophospholipase L2 (2-acylglycerophosphoethanolamine, n-C14:0)
   2-Acyl-sn-glycero-3-phosphoethanolamine (n-C14:0) + H2O → Sn-Glycero-3-phosphoethanolamine + H+ + Tetradecanoate (n-C14:0)  (cytosol)

75. Glycerophosphodiester phosphodiesterase (Glycerophosphoethanolamine), EC 3.1.4.46
   Sn-Glycero-3-phosphoethanolamine + H2O → Ethanolamine + Glycerol 3-phosphate + H+  (cytosol)
   Genes: WP_072834430.1 or WP_072835184.1 or WP_072835223.1

76. Lysophospholipase L2 (2-acylglycerophosphoethanolamine, n-C18:0), EC 3.1.1.5
   2-Acyl-sn-glycero-3-phosphoethanolamine (n-C18:0) + H2O → Sn-Glycero-3-phosphoethanolamine + H+ + Octadecanoate (n-C18:0)  (cytosol)

77. Phosphatidylglycerol phosphate phosphatase (periplasm, n-C14:0), EC 3.1.3.27
   H2O + Phosphatidylglycerophosphate (didodecanoyl, n-C12:0) → Phosphatidylglycerol (didodecanoyl, n-C12:0) + Phosphate  (periplasm)
   Genes: WP_072833696.1

78. Cardiolipin synthase (periplasmic, n-C12:0)
   2 Phosphatidylglycerol (didodecanoyl, n-C12:0) ⇌ Cardiolipin (tetradodecanoyl, n-C12:0) + Glycerol  (periplasm)
   Genes: WP_072833889.1

79. Cardiolipin hydrolase (periplasm, n-C12:0)
   Cardiolipin (tetradodecanoyl, n-C12:0) + H2O → H+ + 1,2-didodecanoyl-sn-glycerol 3-phosphate + Phosphatidylglycerol (didodecanoyl, n-C12:0)  (periplasm)

80. Phosphatidate phosphatase (periplasmic, n-C12:0)
   H2O + 1,2-didodecanoyl-sn-glycerol 3-phosphate → 1,2-Diacyl-sn-glycerol (didodecanoyl, n-C12:0) + Phosphate  (periplasm)

81. Phospholipase A2 (phosphatidate, n-C12:0) (periplasm), EC 3.1.1.4
   H2O + 1,2-didodecanoyl-sn-glycerol 3-phosphate → 1-dodecanoyl-sn-glycerol 3-phosphate + Dodecanoate (n-C12:0) + H+  (periplasm)

82. Lysophospholipase L1 (2-acylglycerophosphotidate, n-C12:0) (periplasm), EC 3.1.1.5
   1-dodecanoyl-sn-glycerol 3-phosphate + H2O → Dodecanoate (n-C12:0) + Glycerol 3-phosphate + H+  (periplasm)

83. Cardiolipin synthase (periplasmic, n-C14:0)
   2 Phosphatidylglycerol (ditetradecanoyl, n-C14:0) ⇌ Cardiolipin (tetratetradecanoyl, n-C14:0) + Glycerol  (periplasm)
   Genes: WP_072833889.1

84. Cardiolipin hydrolase (periplasm, n-C14:0)
   Cardiolipin (tetratetradecanoyl, n-C14:0) + H2O → H+ + 1,2-ditetradecanoyl-sn-glycerol 3-phosphate + Phosphatidylglycerol (ditetradecanoyl, n-C14:0)  (periplasm)

85. Phosphatidate phosphatase (periplasmic, n-C14:0)
   H2O + 1,2-ditetradecanoyl-sn-glycerol 3-phosphate → 1,2-Diacyl-sn-glycerol (ditetradecanoyl, n-C14:0) + Phosphate  (periplasm)

86. Phospholipase A1 (phosphatidate, n-C14:0) (periplasm), EC 3.1.1.32
   H2O + 1,2-ditetradecanoyl-sn-glycerol 3-phosphate → 2-tetradecanoyl-sn-glycerol 3-phosphate + Tetradecanoate (n-C14:0)  (periplasm)

87. Cardiolipin synthase (periplasmic, n-C14:1)
   2 Phosphatidylglycerol (ditetradec-7-enoyl, n-C14:1) ⇌ Cardiolipin (tetratetradec-7-enoyl, n-C14:1) + Glycerol  (periplasm)
   Genes: WP_072833889.1

88. Cardiolipin hydrolase (periplasm, n-C14:1)
   Cardiolipin (tetratetradec-7-enoyl, n-C14:1) + H2O → H+ + 1,2-ditetradec-7-enoyl-sn-glycerol 3-phosphate + Phosphatidylglycerol (ditetradec-7-enoyl, n-C14:1)  (periplasm)

89. Phospholipase A2 (phosphatidate, n-C14:1) (periplasm), EC 3.1.1.4
   H2O + 1,2-ditetradec-7-enoyl-sn-glycerol 3-phosphate → 1-tetradec-7-enoyl-sn-glycerol 3-phosphate + H+ + Tetradecenoate (n-C14:1)  (periplasm)

90. Lysophospholipase L1 (2-acylglycerophosphotidate, n-C14:1) (periplasm), EC 3.1.1.5
   1-tetradec-7-enoyl-sn-glycerol 3-phosphate + H2O → Glycerol 3-phosphate + H+ + Tetradecenoate (n-C14:1)  (periplasm)

91. Cardiolipin synthase (periplasmic, n-C16:0)
   2 Phosphatidylglycerol (dihexadecanoyl, n-C16:0) ⇌ Cardiolipin (tetrahexadecanoyl, n-C16:0) + Glycerol  (periplasm)
   Genes: WP_072833889.1

92. Cardiolipin hydrolase (periplasm, n-C16:0)
   Cardiolipin (tetrahexadecanoyl, n-C16:0) + H2O → H+ + 1,2-dihexadecanoyl-sn-glycerol 3-phosphate + Phosphatidylglycerol (dihexadecanoyl, n-C16:0)  (periplasm)

93. Phosphatidate phosphatase (periplasmic, n-C16:0), EC 3.1.3.4
   H2O + 1,2-dihexadecanoyl-sn-glycerol 3-phosphate → 1,2-Diacyl-sn-glycerol (dihexadecanoyl, n-C16:0) + Phosphate  (periplasm)

94. Phospholipase A2 (phosphatidate, n-C16:0) (periplasm), EC 3.1.1.4
   H2O + 1,2-dihexadecanoyl-sn-glycerol 3-phosphate → 1-hexadecanoyl-sn-glycerol 3-phosphate + H+ + Hexadecanoate (n-C16:0)  (periplasm)

95. Lysophospholipase L1 (2-acylglycerophosphotidate, n-C16:0) (periplasm), EC 3.1.1.5
   1-hexadecanoyl-sn-glycerol 3-phosphate + H2O → Glycerol 3-phosphate + H+ + Hexadecanoate (n-C16:0)  (periplasm)

96. Cardiolipin synthase (periplasmic, n-C16:1)
   2 Phosphatidylglycerol (dihexadec-9-enoyl, n-C16:1) ⇌ Cardiolipin (tetrahexadec-9-enoyl, n-C16:1) + Glycerol  (periplasm)
   Genes: WP_072833889.1

97. Cardiolipin hydrolase (periplasm, n-C16:1)
   Cardiolipin (tetrahexadec-9-enoyl, n-C16:1) + H2O → H+ + 1,2-dihexadec-9-enoyl-sn-glycerol 3-phosphate + Phosphatidylglycerol (dihexadec-9-enoyl, n-C16:1)  (periplasm)

98. Phosphatidate phosphatase (periplasmic, n-C16:1)
   H2O + 1,2-dihexadec-9-enoyl-sn-glycerol 3-phosphate → 1,2-Diacyl-sn-glycerol (dihexadec-9-enoyl, n-C16:1) + Phosphate  (periplasm)

99. Phospholipase A1 (phosphatidate, n-C16:1) (periplasm)
   H2O + 1,2-dihexadec-9-enoyl-sn-glycerol 3-phosphate → 2-hexadec-9-enoyl-sn-glycerol 3-phosphate + Hexadecenoate (n-C16:1)  (periplasm)

100. Cardiolipin synthase (periplasmic, n-C18:0)
   2 Phosphatidylglycerol (dioctadecanoyl, n-C18:0) ⇌ Cardiolipin (tetraoctadecanoyl, n-C18:0) + Glycerol  (periplasm)
   Genes: WP_072833889.1

101. Cardiolipin hydrolase (periplasm, n-C18:0)
   Cardiolipin (tetraoctadecanoyl, n-C18:0) + H2O → H+ + 1,2-dioctadecanoyl-sn-glycerol 3-phosphate + Phosphatidylglycerol (dioctadecanoyl, n-C18:0)  (periplasm)

102. Phosphatidate phosphatase (periplasmic, n-C18:0)
   H2O + 1,2-dioctadecanoyl-sn-glycerol 3-phosphate → 1,2-Diacyl-sn-glycerol (dioctadecanoyl, n-C18:0) + Phosphate  (periplasm)

103. Phospholipase A1 (phosphatidate, n-C18:0) (periplasm), EC 3.1.1.32
   H2O + 1,2-dioctadecanoyl-sn-glycerol 3-phosphate → 2-octadecanoyl-sn-glycerol 3-phosphate + Octadecanoate (n-C18:0)  (periplasm)

104. Cardiolipin synthase (periplasmic, n-C18:1)
   2 Phosphatidylglycerol (dioctadec-11-enoyl, n-C18:1) ⇌ Cardiolipin (tetraoctadec-11-enoyl, n-C18:1) + Glycerol  (periplasm)
   Genes: WP_072833889.1

105. Cardiolipin hydrolase (periplasm, n-C18:1)
   Cardiolipin (tetraoctadec-11-enoyl, n-C18:1) + H2O → H+ + 1,2-dioctadec-11-enoyl-sn-glycerol 3-phosphate + Phosphatidylglycerol (dioctadec-11-enoyl, n-C18:1)  (periplasm)

106. Phosphatidate phosphatase (periplasmic, n-C18:1)
   H2O + 1,2-dioctadec-11-enoyl-sn-glycerol 3-phosphate → 1,2-Diacyl-sn-glycerol (dioctadec-11-enoyl, n-C18:1) + Phosphate  (periplasm)

107. Phospholipase A1 (phosphatidate, n-C18:1) (periplasm)
   H2O + 1,2-dioctadec-11-enoyl-sn-glycerol 3-phosphate → 2-octadec-11-enoyl-sn-glycerol 3-phosphate + Octadecenoate (n-C18:1)  (periplasm)

108. Phosphatidylglycerol phosphate phosphatase (periplasm, n-C14:0)
   H2O + Phosphatidylglycerophosphate (ditetradecanoyl, n-C14:0) → Phosphatidylglycerol (ditetradecanoyl, n-C14:0) + Phosphate  (periplasm)
   Genes: WP_072833696.1

109. Phosphatidylglycerol phosphate phosphatase (periplasm, n-C14:1)
   H2O + Phosphatidylglycerophosphate (ditetradec-7-enoyl, n-C14:1) → Phosphatidylglycerol (ditetradec-7-enoyl, n-C14:1) + Phosphate  (periplasm)
   Genes: WP_072833696.1

110. Phosphatidylglycerol phosphate phosphatase (periplasm, n-C16:0), EC 3.1.3.27
   H2O + Phosphatidylglycerophosphate (dihexadecanoyl, n-C16:0) → Phosphatidylglycerol (dihexadecanoyl, n-C16:0) + Phosphate  (periplasm)
   Genes: WP_072833696.1

111. Phosphatidylglycerol phosphate phosphatase (periplasm, n-C16:1), EC 3.1.3.27
   H2O + Phosphatidylglycerophosphate (dihexadec-9-enoyl, n-C16:1) → Phosphatidylglycerol (dihexadec-9-enoyl, n-C16:1) + Phosphate  (periplasm)
   Genes: WP_072833696.1

112. Phosphatidylglycerol phosphate phosphatase (periplasm, n-C18:0), EC 3.1.3.27
   H2O + Phosphatidylglycerophosphate (dioctadecanoyl, n-C18:0) → Phosphatidylglycerol (dioctadecanoyl, n-C18:0) + Phosphate  (periplasm)
   Genes: WP_072833696.1

113. Phosphatidylglycerol phosphate phosphatase (periplasm, n-C18:1), EC 3.1.3.27
   H2O + Phosphatidylglycerophosphate (dioctadec-11-enoyl, n-C18:1) → Phosphatidylglycerol (dioctadec-11-enoyl, n-C18:1) + Phosphate  (periplasm)
   Genes: WP_072833696.1

114. Phospholipase A1 (phosphatidylethanolamine, n-C14:0) (periplasm)
   H2O + Phosphatidylethanolamine (ditetradecanoyl, n-C14:0) → 2-Acyl-sn-glycero-3-phosphoethanolamine (n-C14:0) + H+ + Tetradecanoate (n-C14:0)  (periplasm)

115. Phospholipase A1 (phosphatidylethanolamine, n-C14:1) (periplasm)
   H2O + Phosphatidylethanolamine (ditetradec-7-enoyl, n-C14:1) → 2-Acyl-sn-glycero-3-phosphoethanolamine (n-C14:1) + H+ + Tetradecenoate (n-C14:1)  (periplasm)

116. Phospholipase A1 (phosphatidylethanolamine, n-C18:0) (periplasm), EC 3.1.1.32
   H2O + Phosphatidylethanolamine (dioctadecanoyl, n-C18:0) → 2-Acyl-sn-glycero-3-phosphoethanolamine (n-C18:0) + H+ + Octadecanoate (n-C18:0)  (periplasm)

117. Phospholipase A2 (phosphatidylethanolamine, n-C12:0) (periplasm)
   H2O + Phosphatidylethanolamine (didodecanoyl, n-C12:0) → 1-Acyl-sn-glycero-3-phosphoethanolamine (n-C12:0) + Dodecanoate (n-C12:0) + H+  (periplasm)

118. Lysophospholipase L1 (2-acylglycerophosphoethanolamine, n-C12:0) (periplasm)
   1-Acyl-sn-glycero-3-phosphoethanolamine (n-C12:0) + H2O → Dodecanoate (n-C12:0) + Sn-Glycero-3-phosphoethanolamine + H+  (periplasm)

119. Phospholipase A2 (phosphatidylethanolamine, n-C16:0) (periplasm)
   H2O + Phosphatidylethanolamine (dihexadecanoyl, n-C16:0) → 1-Acyl-sn-glycero-3-phosphoethanolamine (n-C16:0) + H+ + Hexadecanoate (n-C16:0)  (periplasm)

120. Lysophospholipase L1 (2-acylglycerophosphoethanolamine, n-C16:0) (periplasm)
   1-Acyl-sn-glycero-3-phosphoethanolamine (n-C16:0) + H2O → Sn-Glycero-3-phosphoethanolamine + H+ + Hexadecanoate (n-C16:0)  (periplasm)